# Streptomycin biosynthesis - Corynebacterium massiliense
KEGG pathway cmas00521
Organism: Corynebacterium massiliense (Prokaryotes > Bacteria > Actinomycetota > Corynebacterium)
Projected from a reference pathway through KEGG orthologs, so not all of it need apply to this organism.
Class: Metabolism > Biosynthesis of other secondary metabolites

Streptomycin is an aminocyclitol-aminoglycoside antibiotic produced by Streptomyces griseus. Streptomycin consists of aminocyclitol (streptidine), 6-deoxyhexose (streptose), and N-methyl-L-glucosamine moieties, which are formed by independent biosynthetic pathways. All of the moieties are derived from D-glucose. The streptidine moiety is synthesized via myo-inositol, which is then oxidized at C-1 and transaminated to give scyllo-inosamine. After phosphorylation, the compound is transamidinated by arginine. The same procedure is repeated at the C-3 position. The streptose moiety is made from D-glucose via a dTDP-glucose pathway. The exact biosynthetic route for the N-methyl-L-glucosamine moiety is unknown, though the biosynthetic gene cluster have been proposed.

dTDP-L-Rha biosynthesis, Glc-1P => dTDP-L-Rha (module M00793, complete in this genome):
1) D-Glucose 1-phosphate => dTDP-glucose. dTTP + D-Glucose 1-phosphate <=> Diphosphate + dTDP-glucose (R02328, EC 2.7.7.24). Catalysed by glucose-1-phosphate thymidylyltransferase: rmlA (CMASS_01095).
2) dTDP-glucose => dTDP-4-oxo-6-deoxy-D-glucose. dTDP-glucose <=> dTDP-4-oxo-6-deoxy-D-glucose + H2O (R06513, EC 4.2.1.46). Catalysed by dTDP-glucose 4,6-dehydratase: rmlB (CMASS_01125).
3) dTDP-4-oxo-6-deoxy-D-glucose <=> dTDP-4-dehydro-beta-L-rhamnose (R06514, EC 5.1.3.13). Catalysed by dTDP-4-dehydrorhamnose 3,5-epimerase/reductase: rmlD (CMASS_01120).
4) dTDP-4-dehydro-beta-L-rhamnose => dTDP-L-rhamnose. dTDP-L-rhamnose + NADP+ <=> dTDP-4-dehydro-beta-L-rhamnose + NADPH + H+ (R02777, EC 1.1.1.133). Catalysed by dTDP-4-dehydrorhamnose 3,5-epimerase/reductase: rmlD.

Further reactions:
1D-myo-Inositol 3-phosphate => myo-Inositol. 1D-myo-Inositol 3-phosphate + H2O <=> myo-Inositol + Orthophosphate (R01187, EC 3.1.3.25). Catalysed by myo-inositol-1(or 4)-monophosphatase: impA (CMASS_06870).
D-Glucose => D-Glucose 6-phosphate. ATP + D-Glucose <=> ADP + D-Glucose 6-phosphate (R00299, EC 2.7.1.2). Catalysed by glucokinase: glkA (CMASS_07160).

Compounds on the reference map, across all species:
D-Glucose; D-Glucose 6-phosphate; D-Glucose 1-phosphate; myo-Inositol; Streptomycin; dTDP-4-dehydro-beta-L-rhamnose; 2,4,6/3,5-Pentahydroxycyclohexanone; dTDP-glucose; Streptidine 6-phosphate; Streptomycin 6-phosphate; 1-Amino-1-deoxy-scyllo-inositol; Dihydrostreptomycin 6-phosphate; 1-Amino-1-deoxy-scyllo-inositol 4-phosphate; 1-Guanidino-1-deoxy-scyllo-inositol 4-phosphate; 1D-1-Guanidino-3-amino-1,3-dideoxy-scyllo-inositol; dTDP-L-rhamnose; dTDP-L-dihydrostreptose; 1D-myo-Inositol 3-phosphate; 1-Guanidino-1-deoxy-scyllo-inositol; 1D-1-Guanidino-1-deoxy-3-dehydro-scyllo-inositol; O-(1->4)-alpha-L-Dihydrostreptosyl-streptidine 6-phosphate; NDP-N-methyl-L-glucosamine; N1-Amidinostreptamine 6-phosphate; dTDP-4-oxo-6-deoxy-D-glucose

Modules complete in this genome:
dTDP-L-Rha biosynthesis, Glc-1P => dTDP-L-Rha (M00793)

Related pathways:
Polyketide sugar unit biosynthesis
